A KEGG organism pathway
Organism: Dipodomys spectabilis (banner-tailed kangaroo rat) (Eukaryotes > Animals > Mammals > Rodents)
Projected from a reference pathway through KEGG orthologs, so not all of it need apply to this organism.

Interactions and regulation (reference wiring, genes placed by orthology):
  Key: -> activation, -| inhibition, => induced expression, =| repressed expression, --- binding, -+- dissociation, ..> indirect effect, -/- lost interaction, ... state change.
  Calcium cation -> Casr
  Casr -> Gnai2/Gnai3/Gnai1; Gnaq/Gna11
  Gnai2/Gnai3/Gnai1 -| Adcy1 group (Adcy1, Adcy2, Adcy3, Adcy4, Adcy5, Adcy6, Adcy7, Adcy8, Adcy9)
  Adcy1 group -> 3',5'-Cyclic AMP
  Gnaq/Gna11 -> Plcb3 group (Plcb3, Plcb2, Plcb1, Plcb4)
  Plcb3 group -> D-myo-Inositol 1,4,5-trisphosphate
  D-myo-Inositol 1,4,5-trisphosphate -> Itpr1/Itpr2/Itpr3
  Gcm1/Gcm2 => Pth
  Mafb => Pth
  Gata3 => Pth
  Sp1 => Pth
  Fgf23 -> Fgfr1
  Fgfr1 --- Kl
  Calcitriol -> Vdr
  Vdr =| Pth
  Mapk1/Mapk3 -> Egr1
  Egr1 =| Pth
  the complex of Fgfr1 + Kl -> Mapk1/Mapk3 (indirect effect)
  Mapk1/Mapk3 -> Sgk1/122114215 [SGK1] (phosphorylation)
  Mapk1/Mapk3 -| 122124179 [CYP27B1] (indirect effect)
  Mapk1/Mapk3 -> 122124591 [CYP24A1] (indirect effect)
  Sgk1/122114215 [SGK1] -> Wnk1 group (Wnk1, Wnk4, Wnk3, Wnk2); Nherf1 (phosphorylation)
  Wnk1 group -> 122105876 [TRPV5]; Oxsr1/Stk39 (phosphorylation)
  Oxsr1/Stk39 -> Slc12a3 (phosphorylation)
  Calcium cation -> Prkca/Prkcb/Prkcg
  Prkca/Prkcb/Prkcg -> 122105876 [TRPV5]; Nherf1 (phosphorylation)
  Slc34a1 group (Slc34a1, Slc34a3, Slc34a2, 122128187 [SLC34A]) --- Nherf1
  Pth -> Pth1r
  Pth1r -> Arrb2/Arrb1; Gnaq/Gna11; 122124612 [GNAS]/122124614 [GNAS]; Gna12/Gna13; Gnai2/Gnai3/Gnai1
  Plcb3 group -> Diacylglycerol
  Diacylglycerol -> Prkca/Prkcb/Prkcg
  Gna12/Gna13 -> Arhgef1/Arhgef11/Akap13
  Arhgef1/Arhgef11/Akap13 -> Rhoa/122115017 [RHOA]
  Rhoa/122115017 [RHOA] -> Pld1/Pld2
  122124612 [GNAS]/122124614 [GNAS] -> Adcy1 group
  3',5'-Cyclic AMP -> Prkacb/Prkaca
  Prkacb/Prkaca -> 122124179 [CYP27B1] (indirect effect)
  Prkacb/Prkaca -| 122124591 [CYP24A1]; Mef2a/Mef2c/Mef2d (indirect effect)
  Prkacb/Prkaca -> 122105876 [TRPV5]; Nherf1; Naca; Creb1 group (Creb1, Atf2, Creb3l3, Creb3l1, Creb3l2, Creb3l4, Creb3, Atf4, Creb5, Atf6b); Runx2 (phosphorylation)
  Prkacb/Prkaca => Nr4a2 (indirect effect)
  Nr4a2 => Fgf23
  Mef2a/Mef2c/Mef2d => Sost
  Runx2 => Mmp13
  Creb1 group => Tnfsf11; Bcl2; Cdkn1a; Fos
  Arrb2/Arrb1 -> Araf/Braf/Raf1
  Araf/Braf/Raf1 -> Map2k1 (phosphorylation)
  Map2k1 -> Mapk1/Mapk3 (phosphorylation)
  Gnai2/Gnai3/Gnai1 -> Mmp14 group (Mmp14, Mmp15, Mmp16, Mmp17, Mmp24, Mmp25)
  Mmp14 group -> Hbegf
  Hbegf -> Egfr
  Egfr -> Mapk1/Mapk3 (indirect effect)
  Pthlh -> Pth1r
  the complex of Naca + Jund => Bglap; Lrp6/Lrp5
  Fos --- Runx2

Genes:
  Pld1 (122107290): phospholipase D1 isoform X1 [K01115; EC 3.1.4.4]
  Pld2 (122108633): phospholipase D2 [K01115; EC 3.1.4.4]
  Bcl2 (122119434): apoptosis regulator Bcl-2 isoform X1 [K02161]
  Prkca (122128350): protein kinase C alpha type [K02677; EC 2.7.11.13]
  Lrp6 (122101230): low-density lipoprotein receptor-related protein 6 [K03068]
  Lrp5 (122104921): low-density lipoprotein receptor-related protein 5 [K03068]
  Naca (122124193): nascent polypeptide-associated complex subunit alpha [K03626]
  Prkacb (122104508): cAMP-dependent protein kinase catalytic subunit beta isoform X1 [K04345; EC 2.7.11.11]
  Prkaca (122119798): cAMP-dependent protein kinase catalytic subunit alpha isoform X1 [K04345; EC 2.7.11.11]
  Gna12 (122113573): guanine nucleotide-binding protein subunit alpha-12 [K04346]
  Egfr (122112209): epidermal growth factor receptor isoform X1 [K04361; EC 2.7.10.1]
  Fgfr1 (122107616): fibroblast growth factor receptor 1 isoform X1 [K04362; EC 2.7.10.1]
  Braf (122105936): serine/threonine-protein kinase B-raf isoform X1 [K04365; EC 2.7.11.1]
  Raf1 (122107826): RAF proto-oncogene serine/threonine-protein kinase isoform X1 [K04366; EC 2.7.11.1]
  Map2k1 (122114391): dual specificity mitogen-activated protein kinase kinase 1 isoform X1 [K04368; EC 2.7.12.2]
  Mapk1 (122095844): mitogen-activated protein kinase 1 [K04371; EC 2.7.11.24]
  Mapk3 (122096287): mitogen-activated protein kinase 3 [K04371; EC 2.7.11.24]
  Atf4 (122123666): cyclic AMP-dependent transcription factor ATF-4 [K04374]
  Fos (122118881): proto-oncogene c-Fos [K04379]
  Arrb2 (122108635): beta-arrestin-2 isoform X1 [K04439]
  Arrb1 (122114172): beta-arrestin-1 isoform X1 [K04439]
  Jund (122100875): transcription factor jun-D [K04449]
  Atf2 (122120051): LOW QUALITY PROTEIN: cyclic AMP-dependent transcription factor ATF-2 [K04450]
  Mef2c (122117295): myocyte-specific enhancer factor 2C isoform X1 [K04454]
  Rhoa (122095683): transforming protein RhoA [K04513]
  122115017: transforming protein RhoA-like [K04513]
  Pth1r (122126933): parathyroid hormone receptor 1 [K04585]
  Casr (122099610): calcium-sensing receptor [K04612]
  Gnai2 (122095572): guanine nucleotide-binding protein G(i) subunit alpha-2 [K04630]
  Gnai3 (122105366): guanine nucleotide-binding protein G(i) subunit alpha-3 [K04630]
  Gnai1 (122111882): guanine nucleotide-binding protein G(i) subunit alpha-1 [K04630]
  122124612: guanine nucleotide-binding protein G(s) subunit alpha isoform X1 [K04632]
  122124614: neuroendocrine secretory protein 55-like [K04632]
  Gnaq (122095118): guanine nucleotide-binding protein G(q) subunit alpha [K04634]
  Gna11 (122099338): guanine nucleotide-binding protein subunit alpha-11 [K04635]
  Gna13 (122128327): guanine nucleotide-binding protein subunit alpha-13 [K04639]
  Sp1 (122124412): transcription factor Sp1 isoform X1 [K04684]
  Itpr1 (122108136): inositol 1,4,5-trisphosphate receptor type 1 isoform X1 [K04958]
  Itpr2 (122100994): inositol 1,4,5-trisphosphate receptor type 2 [K04959]
  Itpr3 (122111510): inositol 1,4,5-trisphosphate receptor type 3 isoform X1 [K04960]
  122105876: transient receptor potential cation channel subfamily V member 5 [K04974]
  Pth (122117855): parathyroid hormone [K05261]
  Tnfsf11 (122112694): tumor necrosis factor ligand superfamily member 11 [K05473]
  Plcb3 (122105124): 1-phosphatidylinositol 4,5-bisphosphate phosphodiesterase beta-3 [K05858; EC 3.1.4.11]
  Plcb2 (122114401): 1-phosphatidylinositol 4,5-bisphosphate phosphodiesterase beta-2 isoform X1 [K05858; EC 3.1.4.11]
  Plcb1 (122120299): 1-phosphatidylinositol 4,5-bisphosphate phosphodiesterase beta-1 isoform X1 [K05858; EC 3.1.4.11]
  Plcb4 (122120360): 1-phosphatidylinositol 4,5-bisphosphate phosphodiesterase beta-4 [K05858; EC 3.1.4.11]
  Creb1 (122107322): cyclic AMP-responsive element-binding protein 1 isoform X1 [K05870]
  Cdkn1a (122111380): cyclin-dependent kinase inhibitor 1 [K06625]
  122124591: 1,25-dihydroxyvitamin D(3) 24-hydroxylase, mitochondrial [K07436; EC 1.14.15.16]
  122124179: 25-hydroxyvitamin D-1 alpha hydroxylase, mitochondrial [K07438; EC 1.14.15.18]
  Mmp14 (122113480): matrix metalloproteinase-14 [K07763; EC 3.4.24.80]
  Mmp13 (122110309): matrix metalloproteinase-13 (collagenase 3) [K07994; EC 3.4.24.-]
  Mmp15 (122102224): matrix metalloproteinase-15 (membrane-inserted) [K07995; EC 3.4.24.-]
  Mmp16 (122102391): matrix metalloproteinase-16 (membrane-inserted) [K07996; EC 3.4.24.-]
  Mmp17 (122102038): matrix metalloproteinase-17 (membrane-inserted) [K07997; EC 3.4.24.-]
  Mmp24 (122120452): matrix metalloproteinase-24 (membrane-inserted) [K08002; EC 3.4.24.-]
  Mmp25 (122123853): matrix metalloproteinase-25 (membrane-inserted) [K08003; EC 3.4.24.-]
  Adcy1 (122128067): adenylate cyclase type 1 [K08041; EC 4.6.1.1]
  Adcy2 (122120987): adenylate cyclase type 2 [K08042; EC 4.6.1.1]
  Adcy3 (122122500): adenylate cyclase type 3 isoform X1 [K08043; EC 4.6.1.1]
  Adcy4 (122113375): adenylate cyclase type 4 [K08044; EC 4.6.1.1]
  Adcy5 (122097950): adenylate cyclase type 5 [K08045; EC 4.6.1.1]
  Adcy6 (122106258): adenylate cyclase type 6 isoform X1 [K08046; EC 4.6.1.1]
  Adcy7 (122119361): adenylate cyclase type 7 isoform X1 [K08047; EC 4.6.1.1]
  Adcy8 (122125337): adenylate cyclase type 8 isoform X1 [K08048; EC 4.6.1.1]
  Adcy9 (122123783): adenylate cyclase type 9 isoform X1 [K08049; EC 4.6.1.1]
  Hbegf (122118157): proheparin-binding EGF-like growth factor [K08523]
  Rxra (122108988): retinoic acid receptor RXR-alpha [K08524]
  Rxrb (122111094): retinoic acid receptor RXR-beta isoform X1 [K08525]
  Rxrg (122106072): retinoic acid receptor RXR-gamma [K08526]
  Vdr (122106360): vitamin D3 receptor [K08539]
  Nr4a2 (122110805): nuclear receptor subfamily 4 group A member 2 [K08558]
  Oxsr1 (122096744): serine/threonine-protein kinase OSR1 [K08835; EC 2.7.11.1]
  Stk39 (122120097): STE20/SPS1-related proline-alanine-rich protein kinase [K08835; EC 2.7.11.1]
  Araf (122098764): serine/threonine-protein kinase A-Raf [K08845; EC 2.7.11.1]
  Wnk1 (122099579): LOW QUALITY PROTEIN: serine/threonine-protein kinase WNK1 [K08867; EC 2.7.11.1]
  Wnk4 (122100980): serine/threonine-protein kinase WNK4 isoform X1 [K08867; EC 2.7.11.1]
  Wnk3 (122112049): serine/threonine-protein kinase WNK3 isoform X1 [K08867; EC 2.7.11.1]
  Wnk2 (122113768): serine/threonine-protein kinase WNK2 isoform X1 [K08867; EC 2.7.11.1]
  Mafb (122120341): transcription factor MafB [K09036]
  Creb5 (122112193): cyclic AMP-responsive element-binding protein 5 [K09047]
  Creb3l3 (122099328): cyclic AMP-responsive element-binding protein 3-like protein 3 [K09048]
  Creb3l1 (122105011): cyclic AMP-responsive element-binding protein 3-like protein 1 isoform X1 [K09048]
  Creb3l2 (122105949): cyclic AMP-responsive element-binding protein 3-like protein 2 isoform X1 [K09048]
  Creb3l4 (122109534): cyclic AMP-responsive element-binding protein 3-like protein 4 [K09048]
  Creb3 (122122893): cyclic AMP-responsive element-binding protein 3 isoform X1 [K09048]
  Atf6b (122111396): LOW QUALITY PROTEIN: cyclic AMP-dependent transcription factor ATF-6 beta [K09049]
  Egr1 (122118234): early growth response protein 1 [K09203]
  Mef2a (122123945): myocyte-specific enhancer factor 2A isoform X1 [K09260]
  Mef2d (122109316): myocyte-specific enhancer factor 2D [K09262]
  Runx2 (122101608): runt-related transcription factor 2 isoform X1 [K09278]
  Arhgef1 (122097417): rho guanine nucleotide exchange factor 1 isoform X1 [K12330]
  Arhgef11 (122109366): rho guanine nucleotide exchange factor 11 isoform X1 [K12331]
  Pde4b (122105561): cAMP-specific 3',5'-cyclic phosphodiesterase 4B isoform X1 [K13293; EC 3.1.4.53]
  Pde4d (122117270): cAMP-specific 3',5'-cyclic phosphodiesterase 4D isoform X1 [K13293; EC 3.1.4.53]
  Pde4a (122119562): cAMP-specific 3',5'-cyclic phosphodiesterase 4A isoform X1 [K13293; EC 3.1.4.53]
  Sgk1 (122107005): serine/threonine-protein kinase Sgk1 isoform X1 [K13302; EC 2.7.11.1]
  122114215: serine/threonine-protein kinase Sgk1-like [K13302; EC 2.7.11.1]
  Nherf1 (122094972): Na(+)/H(+) exchange regulatory cofactor NHE-RF1 isoform X1 [K13365]
  Slc12a3 (122116278): solute carrier family 12 member 3 isoform X1 [K14426]
  Slc34a1 (122096504): sodium-dependent phosphate transport protein 2A [K14683]
  Slc34a3 (122102547): LOW QUALITY PROTEIN: sodium-dependent phosphate transport protein 2C [K14683]
  Slc34a2 (122104109): sodium-dependent phosphate transport protein 2B isoform X1 [K14683]
  122128187: sodium-dependent phosphate transport protein 2B-like [K14683]
  Kl (122112539): klotho [K14756; EC 3.2.1.31]
  Akap13 (122123975): A-kinase anchor protein 13 [K16529]
  Sost (122103506): sclerostin [K16834]
  Gata3 (122113277): trans-acting T-cell-specific transcription factor GATA-3 isoform X1 [K17895]
  Prkcb (122116145): protein kinase C beta type isoform X1 [K19662; EC 2.7.11.13]
  Prkcg (122110671): protein kinase C gamma type isoform X1 [K19663; EC 2.7.11.13]
  Gcm1 (122101579): chorion-specific transcription factor GCMa [K21598]
  Gcm2 (122106985): chorion-specific transcription factor GCMb [K21598]
  Fgf23 (122102807): fibroblast growth factor 23 [K22428]
  Pthlh (122106332): parathyroid hormone-related hormone [K22608]
  Bglap (122109315): osteocalcin [K22609]

This pathway is Parathyroid hormone synthesis, secretion and action - Dipodomys spectabilis (banner-tailed kangaroo rat).
KEGG pathway dsp04928
Class: Organismal Systems > Endocrine system

Parathyroid hormone (PTH) is a key regulator of calcium and phosphorus homeostasis. The principal regulators of PTH secretion are extracellular ionized calcium (Ca2+) and 1,25-dihydroxyvitamin D (1,25(OH)2D3). Under conditions of dietary Ca restriction, a decrement in serum Ca concentration induces release of PTH from the parathyroid gland. PTH acts on bone and kidney to stimulate bone turnover, increase the circulating levels of 1,25(OH)2D3 and calcium and inhibit the reabsorption of phosphate from the glomerular filtrate. This hormone exerts its actions via binding to the PTH/PTH-related peptide receptor (PTH1R). PTH1R primarily activates two sub-types of heterotrimeric Gproteins: Gs and Gq , which in turn regulate the activity of adenylyl cyclases and phospholipase C (PLC) that control the flow of cAMP/PKA and IP/PKC signaling cascades, respectively.
